Organism: Pseudomonas tritici. Proteins placed by automatic annotation (unreviewed entries).

Member: UDP-N-acetylglucosamine diphosphorylase (EC 2.7.7.23); glucosamine-1-phosphate N-acetyltransferase (EC 2.3.1.157). Genes: glmU (HU722_0000905, A0A8H9YUJ9)
  N-acetyl-alpha-D-glucosamine 1-phosphate + UTP + H(+) = UDP-N-acetyl-alpha-D-glucosamine + diphosphate [RHEA:13509]
  alpha-D-glucosamine 1-phosphate + acetyl-CoA = N-acetyl-alpha-D-glucosamine 1-phosphate + CoA + H(+) [RHEA:13725]
Member: UDP-3-O-(3-hydroxymyristoyl)glucosamine N-acyltransferase (EC 2.3.1.191). Genes: lpxD (HU722_0007460, A0A8I0D2K2)
  a UDP-3-O-[(3R)-3-hydroxyacyl]-alpha-D-glucosamine + a (3R)-hydroxyacyl-[ACP] = a UDP-2-N,3-O-bis[(3R)-3-hydroxyacyl]-alpha-D-glucosamine + holo-[ACP] + H(+) [RHEA:53836]
Member: lipid-A-disaccharide synthase (EC 2.4.1.182). Genes: lpxB (HU722_0007475, A0A8H9Z1F9)
  a lipid X + a UDP-2-N,3-O-bis[(3R)-3-hydroxyacyl]-alpha-D-glucosamine = a lipid A disaccharide + UDP + H(+) [RHEA:67828]

Pathway: LPS lipid A biosynthesis (bacterial outer membrane biogenesis) in Pseudomonas tritici.
